A KEGG organism pathway
Organism: Algibacter luteus (Prokaryotes > Bacteria > Bacteroidota > Algibacter)
The steps and any description are KEGG's general ones. This genome's genes are matched to them by orthology.
Only part of this genome's gene assignments is listed here.

Reactions
  1-Hydroxymethylnaphthalene => 1-Naphthaldehyde. 1-Hydroxymethylnaphthalene + NAD+ <=> 1-Naphthaldehyde + NADH + H+ (R06917, EC 1.1.1.1). Catalysed by alcohol dehydrogenase: O5O44_12465.
  (2-Naphthyl)methanol => 2-Naphthaldehyde. (2-Naphthyl)methanol + NAD+ <=> 2-Naphthaldehyde + NADH + H+ (R06927, EC 1.1.1.1). Catalysed by alcohol dehydrogenase: O5O44_12465.

Name of this pathway: Naphthalene degradation - Algibacter luteus
KEGG pathway alut00626
Class: Metabolism > Xenobiotics biodegradation and metabolism
